A KEGG organism pathway
Organism: Chryseobacterium glaciei (Prokaryotes > Bacteria > Bacteroidota > Chryseobacterium)
Projected from a reference pathway through KEGG orthologs, so not all of it need apply to this organism.

## Reaction sequence 1
1) D-Glucose 1-phosphate => dTDP-glucose. dTTP + D-Glucose 1-phosphate <=> Diphosphate + dTDP-glucose (R02328, EC 2.7.7.24). Catalysed by glucose-1-phosphate thymidylyltransferase: A0O34_06300, A0O34_07670.
2) dTDP-glucose => dTDP-4-oxo-6-deoxy-D-glucose. dTDP-glucose <=> dTDP-4-oxo-6-deoxy-D-glucose + H2O (R06513, EC 4.2.1.46). Catalysed by dTDP-glucose 4,6-dehydratase: A0O34_07660.
3) dTDP-4-oxo-6-deoxy-D-glucose <=> dTDP-4-dehydro-beta-L-rhamnose (R06514, EC 5.1.3.13). Catalysed by dTDP-4-dehydrorhamnose 3,5-epimerase: A0O34_14075.
4) dTDP-4-dehydro-beta-L-rhamnose => dTDP-L-rhamnose. dTDP-L-rhamnose + NADP+ <=> dTDP-4-dehydro-beta-L-rhamnose + NADPH + H+ (R02777, EC 1.1.1.133). Catalysed by dTDP-4-dehydrorhamnose reductase: A0O34_11065.

## Further reactions
  dTDP-6-deoxy-beta-L-talose <=> dTDP-L-rhamnose (R10279, EC 5.1.3.25). Catalysed by dTDP-L-rhamnose 4-epimerase: A0O34_03930.

## Compounds on the reference map, across all species
D-Glucose 1-phosphate; dTDP-4-dehydro-beta-L-rhamnose; dTDP-glucose; dTDP-6-deoxy-beta-L-talose; dTDP-L-rhamnose; dTDP-4-amino-4,6-dideoxy-D-glucose; dTDP-D-glucuronate; dTDP-3,4-dioxo-2,6-dideoxy-D-glucose; dTDP-D-fucose; dTDP-4-dimethylamino-4,6-dideoxy-5-C-methyl-D-allose; dTDP-4-oxo-5-C-methyl-L-rhamnose; dTDP-4-amino-4,6-dideoxy-5-C-methyl-D-allose; dTDP-4-oxo-6-deoxy-D-glucose; dTDP-3-oxo-6-deoxy-D-glucose; dTDP-3-oxo-4,6-dideoxy-D-glucose; dTDP-3-amino-3,4,6-trideoxy-D-glucose; dTDP-D-desosamine; dTDP-6-deoxy-D-allose; dTDP-3-methyl-4-oxo-2,6-dideoxy-L-allose; dTDP-L-mycarose; Maltol; dTDP-L-megosamine; dTDP-L-olivose; dTDP-L-oleandrose; dTDP-4-oxo-2,6-dideoxy-D-glucose; dTDP-3-amino-3,6-dideoxy-D-glucose; dTDP-4-oxo-6-deoxy-D-allose; dTDP-4-oxo-2,6-dideoxy-L-mannose; dTDP-4-oxo-2,6-dideoxy-D-allose; dTDP-D-mycaminose; dTDP-3-amino-2,3,6-trideoxy-4-keto-D-glucose; dTDP-5-dimethyl-L-lyxose; dTDP-3-oxo-2,6-dideoxy-D-glucose; dTDP-2,6-dideoxy-D-kanosamine; dTDP-D-angolosamine; dTDP-4-oxo-2,3,6-trideoxy-D-glucose; dTDP-4-amino-2,3,4,6-tetradeoxy-D-glucose; dTDP-D-forosamine; dTDP-3-methyl-4-oxo-2,6-dideoxy-D-glucose; dTDP-3-amino-3,6-dideoxy-alpha-D-galactopyranose; dTDP-3-dimethylamino-3,6-dideoxy-alpha-D-galactopyranose; dTDP-3-dehydro-6-deoxy-alpha-D-galactopyranose; dTDP-3-acetamido-3,6-dideoxy-alpha-D-galactopyranose; dTDP-alpha-D-fucofuranose; dTDP-3-O-methyl-4-oxo-2,6-dideoxy-L-mannose; dTDP-3-N,N-dimethylamino-2,3,6-trideoxy-4-keto-D-glucose; dTDP-3-N,N-dimethylamino-4-oxo-2,3,6-trideoxy-L-allose; dTDP-4-hydroxyamino-4,6-dideoxy-alpha-D-glucose; dTDP-4-deoxy-4-thio-alpha-D-digitoxose; dTDP-3-O-methyl-beta-L-rhamnose; dTDP-4-oxo-alpha-D-xylose; dTDP-4-oxo-2-deoxy-alpha-D-pentos-2-ene; dTDP-4-oxo-2-deoxy-beta-L-xylose; dTDP-4-amino-2,4-dideoxy-beta-L-xylose; dTDP-4-methylamino-2,4-dideoxy-beta-L-xylose; dTDP-4-ethylamino-3-O-methyl-2,4-dideoxy-L-threo-pentopyranose; dTDP-3-methyl-4-oxo-alpha-D-ribopyranose; dTDP-madurosamine

The pathway described above: Polyketide sugar unit biosynthesis - Chryseobacterium glaciei
KEGG pathway chh00523
Class: Metabolism > Metabolism of terpenoids and polyketides

## Modules complete in this genome
  dTDP-L-Rha biosynthesis, Glc-1P => dTDP-L-Rha (M00793)

## Related pathways
  Novobiocin biosynthesis; Amino sugar and nucleotide sugar metabolism; Streptomycin biosynthesis
